2127028.3 (emmamglass/ProbioticsAndWomensHealth): Streptomycin biosynthesis
Organism: Candidatus Ornithobacterium hominis
6 reactions and 7 genes.
The model file names no subsystems; reactions are grouped by the subsystem or pathway that their identifiers have in BiGG, VMH, KEGG or MetaCyc, so a group may be only a fragment of its pathway.
The model names genes by KEGG entries, such as mhn:MHP168_247. These are probably homologs, not this organism's own genes.

reaction | equation | compartment | EC | gene rule | PMID
rxn00879_c: myo-Inositol:NAD+ 2-oxidoreductase | L-Inositol + NAD <-> 2-Inosose + NADH + H+ | cytosol | 1.1.1.18 | mhn:MHP168_247 | -
rxn33715_c: Dttp:Alpha-D-Glucose-1-Phosphate Thymidylyltransferase | TTP + Glucose-1-phosphate <-> PPi + dTDPglucose | cytosol | 2.7.7.24 | orh:Ornrh_0885 or xyl:ET495_09035 | -
rxn33182_c: Dtdp-Glucose 4,6-Dehydratase | dTDPglucose -> dTDP-4-oxo-6-deoxy-D-glucose + H2O | cytosol | 4.2.1.46 | cat:CA2559_13118 | -
rxn02000_c: dTDP-4-dehydro-6-deoxy-D-glucose 3,5-epimerase | dTDP-4-oxo-6-deoxy-D-glucose <-> dTDP-4-oxo-L-rhamnose | cytosol | 5.1.3.13 | cpip:CJF12_18990 | -
rxn32259_c: Dtdp-4-Dehydrorhamnose Reductase | NADPH + H+ + dTDP-4-oxo-L-rhamnose <-> dTDP-rhamnose + NADP | cytosol | 1.1.1.133 | cnr:EB819_09870 | -
rxn34232_c: Hexokinase | ATP + D-Glucose <-> ADP + H+ + D-glucose-6-phosphate | cytosol | 2.7.1.1, 2.7.1.2 | myl:C3E77_01360 | -

Genes: mhn:MHP168_247, cat:CA2559_13118, orh:Ornrh_0885, xyl:ET495_09035, myl:C3E77_01360, cpip:CJF12_18990, cnr:EB819_09870